LPS lipid A biosynthesis in Hafnia paralvei

Class: Bacterial outer membrane biogenesis. Proteins placed by automatic annotation (unreviewed entries).

Member: UDP-N-acetylglucosamine diphosphorylase (EC 2.7.7.23); glucosamine-1-phosphate N-acetyltransferase (EC 2.3.1.157). Genes: glmU (CJD50_18590, A0A2A2M9A1)
  N-acetyl-alpha-D-glucosamine 1-phosphate + UTP + H(+) = UDP-N-acetyl-alpha-D-glucosamine + diphosphate [RHEA:13509]
  alpha-D-glucosamine 1-phosphate + acetyl-CoA = N-acetyl-alpha-D-glucosamine 1-phosphate + CoA + H(+) [RHEA:13725]
